A KEGG organism pathway
Organism: Thalassospira lucentensis (Prokaryotes > Bacteria > Alphaproteobacteria > Thalassospira)
Projected from a reference pathway through KEGG orthologs, so not all of it need apply to this organism.

[Reaction sequence 1 (genes listed for only part of it)]
1) Hydroxyproline <=> cis-4-Hydroxy-D-proline (R03296, EC 5.1.1.8). Catalysed by 4-hydroxyproline epimerase: R1T41_00905.
2) cis-4-Hydroxy-D-proline => 1-Pyrroline-4-hydroxy-2-carboxylate. Reaction R11428. No gene is listed for this step.
3) 1-Pyrroline-4-hydroxy-2-carboxylate => 2,5-Dioxopentanoate. 1-Pyrroline-4-hydroxy-2-carboxylate + H2O <=> 2,5-Dioxopentanoate + Ammonia (R02280, EC 3.5.4.22). Catalysed by 1-pyrroline-4-hydroxy-2-carboxylate deaminase: R1T41_00915.
4) 2,5-Dioxopentanoate => 2-Oxoglutarate. 2,5-Dioxopentanoate + NADP+ + H2O <=> 2-Oxoglutarate + NADPH + H+ (R00264, EC 1.2.1.26). Catalysed by 2,5-dioxopentanoate dehydrogenase: R1T41_01305, R1T41_06985.

[Further reactions]
* D-Arginine => 5-Guanidino-2-oxopentanoate. D-Arginine + Acceptor + H2O <=> 5-Guanidino-2-oxopentanoate + Ammonia + Reduced acceptor (R11018, EC 1.4.99.6). Catalysed by D-arginine dehydrogenase: R1T41_19750.
* D-Ornithine <=> 5-Amino-2-oxopentanoic acid. D-Ornithine + 2-Oxo acid <=> 5-Amino-2-oxopentanoic acid + D-Amino acid (R02459, EC 2.6.1.21). Catalysed by D-alanine transaminase: R1T41_13515.
* D-Arginine <=> 5-Guanidino-2-oxopentanoate. D-Arginine + 2-Oxo acid <=> 5-Guanidino-2-oxopentanoate + D-Amino acid (R02924, EC 2.6.1.21). Catalysed by D-alanine transaminase: R1T41_13515.
* L-Alanine <=> D-Alanine (R00401, EC 5.1.1.1). Catalysed by alanine racemase: alr (R1T41_21280).
* D-Alanine <=> Pyruvate. D-Alanine + 2-Oxoglutarate <=> Pyruvate + D-Glutamate (R01148, EC 2.6.1.21). Catalysed by D-alanine transaminase: R1T41_13515.
* D-Alanine => D-Alanyl-D-alanine. ATP + 2 D-Alanine <=> ADP + Orthophosphate + D-Alanyl-D-alanine (R01150, EC 6.3.2.4). Catalysed by D-alanine-D-alanine ligase: R1T41_03325.
* D-Alanine <=> Pyruvate. D-Amino acid + Pyruvate <=> 2-Oxo acid + D-Alanine (R01344, EC 2.6.1.21). Catalysed by D-alanine transaminase: R1T41_13515.
* D-Glutamine => D-Glutamate. D-Glutamine + H2O <=> D-Glutamate + Ammonia (R01579, EC 3.5.1.2). Catalysed by glutaminase: R1T41_16215; phosphoribosylformylglycinamidine synthase subunit PurQ / glutaminase: purQ (R1T41_02600).
* D-Glutamate => UDP-N-acetylmuramoyl-L-alanyl-D-glutamate. ATP + UDP-N-acetylmuramoyl-L-alanine + D-Glutamate <=> ADP + Orthophosphate + UDP-N-acetylmuramoyl-L-alanyl-D-glutamate (R02783, EC 6.3.2.9). Catalysed by UDP-N-acetylmuramoylalanine--D-glutamate ligase: murD (R1T41_03265).
* D-Glutamate => N-Acetyl-D-glutamate. D-Glutamate + Acetyl-CoA <=> N-Acetyl-D-glutamate + CoA (R13096, EC 2.3.1.-). Catalysed by D-glutamate N-acetyltransferase: dgcN (R1T41_15830).
* N-Acetyl-D-glutamate <=> N-Acetyl-L-glutamate (R13097, EC 5.1.1.25). Catalysed by L-Ala-D/L-Glu epimerase / N-acetyl-D-glutamate racemase: dgcA (R1T41_15835).
* D-Phenylalanine => Phenylpyruvate. D-Phenylalanine + H2O + Quinone <=> Phenylpyruvate + Ammonia + Hydroquinone (R01374, EC 1.4.5.1). Catalysed by D-amino-acid dehydrogenase: R1T41_19510.
* D-Phenylalanine <=> Phenylpyruvate. D-Phenylalanine + 2-Oxoglutarate <=> Phenylpyruvate + D-Glutamate (R01582, EC 2.6.1.21). Catalysed by D-alanine transaminase: R1T41_13515.
* L-Proline <=> D-Proline (R01255, EC 5.1.1.4). Catalysed by proline racemase: R1T41_00895.
* LL-2,6-Diaminoheptanedioate <=> meso-2,6-Diaminoheptanedioate (R02735, EC 5.1.1.7). Catalysed by diaminopimelate epimerase: dapF (R1T41_10165).
* meso-2,6-Diaminoheptanedioate => L-Lysine. meso-2,6-Diaminoheptanedioate <=> L-Lysine + CO2 (R00451, EC 4.1.1.20). Catalysed by diaminopimelate decarboxylase: lysA (R1T41_05250).
* D-Lysine => 6-Amino-2-oxohexanoate. D-Lysine + 2-Oxo acid <=> 6-Amino-2-oxohexanoate + D-Amino acid (R02851, EC 2.6.1.21). Catalysed by D-alanine transaminase: R1T41_13515.

Name of this pathway: D-Amino acid metabolism - Thalassospira lucentensis
KEGG pathway tlu00470
Class: Metabolism > Metabolism of other amino acids
